Organism: Nitrosomonas aestuarii. Proteins placed by automatic annotation (unreviewed entries).

Member: dTDP-4-dehydrorhamnose 3,5-epimerase (EC 5.1.3.13). Genes: SAMN05216302_101250 (A0A1I4BK45)
  dTDP-4-dehydro-6-deoxy-alpha-D-glucose = dTDP-4-dehydro-beta-L-rhamnose [RHEA:16969]
Member: dTDP-4-dehydrorhamnose reductase (EC 1.1.1.133). Genes: SAMN05216302_100327 (A0A1I3Y4J7)
  dTDP-beta-L-rhamnose + NADP(+) = dTDP-4-dehydro-beta-L-rhamnose + NADPH + H(+) [RHEA:21796]

Pathway: dTDP-L-rhamnose biosynthesis (carbohydrate biosynthesis) in Nitrosomonas aestuarii.
